Pathway: Cyanoamino acid metabolism - Pseudomonas tohonis
KEGG pathway ptw00460
Organism: Pseudomonas tohonis (Prokaryotes > Bacteria > other Gammaproteobacteria > Pseudomonas)
Genes are placed on KEGG's reference pathway by orthology. The organism may not use every step.
Class: Metabolism > Metabolism of other amino acids

## Reactions
- Formamide => Ammonia. Formamide + H2O <=> Formate + Ammonia (R00524, EC 3.5.1.49). Catalysed by formamidase: fmdA (TUM18999_08920).
- L-Asparagine => L-Aspartate. L-Asparagine + H2O <=> L-Aspartate + Ammonia (R00485, EC 3.5.1.1). Catalysed by L-asparaginase: ansA (TUM18999_60640).
- 3-Cyano-L-alanine => gamma-Glutamyl-beta-cyanoalanine. 3-Cyano-L-alanine + L-Glutamate <=> gamma-Glutamyl-beta-cyanoalanine + H2O (R03970, EC 2.3.2.2). Catalysed by gamma-glutamyltranspeptidase / glutathione hydrolase: TUM18999_05020.
- 3-Aminopropiononitrile => gamma-Glutamyl-beta-aminopropiononitrile. 3-Aminopropiononitrile + L-Glutamate <=> gamma-Glutamyl-beta-aminopropiononitrile + H2O (R03971, EC 2.3.2.2). Catalysed by gamma-glutamyltranspeptidase / glutathione hydrolase: TUM18999_05020.
- Glycine <=> L-Serine. 5,10-Methylenetetrahydrofolate + Glycine + H2O <=> Tetrahydrofolate + L-Serine (R00945, EC 2.1.2.1). Catalysed by glycine hydroxymethyltransferase: glyA1_2 (TUM18999_48200), glyA1_1 (TUM18999_06410), glyA2 (TUM18999_11330).
